Organism: Lysobacter antibioticus. Proteins placed by automatic annotation (unreviewed entries).

Sub-pathway: ppGpp from GDP
Step 1 of 1: guanosine-3',5'-bis(diphosphate) 3'-diphosphatase (EC 3.1.7.2). Genes: spoT (LA76x_4171, A0A0S2FFH0)
  guanosine 3',5'-bis(diphosphate) + H2O = GDP + diphosphate + H(+) [RHEA:14253]

Pathway: ppGpp biosynthesis (purine metabolism) in Lysobacter antibioticus.
